Organism: Cellulomonas triticagri. Proteins placed by automatic annotation (unreviewed entries).

Sub-pathway: protein N(6)-(lipoyl)lysine from octanoyl-[acyl-carrier-protein]
Step 1 of 2: lipoyl(octanoyl) transferase (EC 2.3.1.181). Genes: lipB (EBM89_15460, A0A3M2IXY0)
  octanoyl-[ACP] + L-lysyl-[protein] = N(6)-octanoyl-L-lysyl-[protein] + holo-[ACP] + H(+) [RHEA:17665]
Step 2 of 2: lipoyl synthase (EC 2.8.1.8). Genes: lipA (EBM89_15455, A0A3M2J3R7)
  [[Fe-S] cluster scaffold protein carrying a second [4Fe-4S](2+) cluster] + N(6)-octanoyl-L-lysyl-[protein] + 2 oxidized [2Fe-2S]-[ferredoxin] + 2 S-adenosyl-L-methionine + 4 H(+) = [[Fe-S] cluster scaffold protein] + N(6)-[(R)-dihydrolipoyl]-L-lysyl-[protein] + 4 Fe(3+) + 2 hydrogen sulfide + 2 5'-deoxyadenosine + 2 L-methionine + 2 reduced [2Fe-2S]-[ferredoxin] [RHEA:16585]

Pathway: protein lipoylation via endogenous pathway (protein modification) in Cellulomonas triticagri.
